Organism: Spirodela polyrhiza
Source: MapMan bin assignment (MapMan store resource 545)

Genes assigned to this bin (1):
- spipo23g0006500

MapMan bin: Cell wall organisation > sporopollenin > exine wall formation > exine patterning factor (DEX1)
Identifier: 21.8.3.1
Parent bin: Cell wall organisation > sporopollenin > exine wall formation
